Protoporphyrin-IX biosynthesis in Xylella fastidiosa 9a5c

Class: Porphyrin-containing compound metabolism. Proteins placed by automatic annotation (unreviewed entries).

Sub-pathway: coproporphyrinogen-III from 5-aminolevulinate
Step 1 of 4: porphobilinogen synthase (EC 4.2.1.24). Genes: XF_2306 (Q9PB39)
  2 5-aminolevulinate = porphobilinogen + 2 H2O + H(+) [RHEA:24064]
Step 3 of 4: uroporphyrinogen-III synthase (EC 4.2.1.75). Genes: XF_1799 (Q9PCI0)
  hydroxymethylbilane = uroporphyrinogen III + H2O [RHEA:18965]

Sub-pathway: protoporphyrin-IX from protoporphyrinogen-IX
Step 1 of 1. Genes: XF_0202 (Q9PGU6)
  protoporphyrinogen IX + 3 A = protoporphyrin IX + 3 AH2 [RHEA:62000]
